Gene list: KEGG_UBIQUITIN-CONJUGATING_ENZYME_E2_D/E
Species: Populus trichocarpa
Database: PlantGSEA
Description: ubiquitin-conjugating enzyme E2 D/E

Genes (13):
Potri.019G083800 Potri.001G094900 Potri.016G138900 Potri.015G023300 Potri.012G033000 Potri.006G110200 Potri.001G089300 Potri.001G101900 Potri.003G136200 Potri.019G131400 Potri.011G168200 Potri.004G175000 Potri.001G471200
